OBART01G04470 targets (part 6 of 7)
Oryza barthii, PlantRegMap

Method: promoter scan with the factor's binding motif, no further support

Genes with the motif in their promoter, continued:
OBART06G20050 OBART01G44100 OBART07G24340 OBART09G03920 OBART02G14090 OBART06G03480 OBART10G17480 OBART12G09330 OBART07G13760 OBART04G05830 OBART06G28390 OBART12G17760 OBART05G19130 OBART10G10960 OBART05G03650 OBART03G12130 OBART03G11080 OBART07G05790 OBART10G15670 OBART02G03430 OBART10G02910 OBART01G35420 OBART08G06170 OBART07G07830 OBART01G26370
OBART02G01920 OBART07G17130 OBART09G16270 OBART10G03700 OBART02G07590 OBART03G23240 OBART07G22450 OBART01G09760 OBART03G01510 OBART12G14320 OBART04G15140 OBART10G17690 OBART06G00830 OBART01G06880 OBART04G13890 OBART01G42990 OBART06G02380 OBART09G11640 OBART07G17820 OBART01G02010 OBART03G13690 OBART12G08410 OBART10G08040 OBART06G04320 OBART07G22330
OBART04G23380 OBART04G11170 OBART03G17480 OBART12G14610 OBART07G00190 OBART09G10500 OBART03G37280 OBART03G11610 OBART04G18820 OBART11G16200 OBART03G36090 EPlOBAG00000002358 OBART01G32070 OBART06G05970 OBART03G01340 OBART02G19310 OBART06G21170 OBART10G05620 OBART03G18880 OBART11G17040 OBART07G19200 OBART08G01310 OBART09G08540 OBART01G24730 OBART01G05740
OBART02G27760 OBART07G00920 OBART03G07840 OBART02G09720 OBART06G19640 OBART02G19090 OBART06G17170 OBART03G40540 OBART03G11060 OBART07G22650 OBART09G02440 OBART02G34680 OBART12G12440 OBART07G27010 OBART02G27270 EPlOBAG00000002445 OBART06G11010 OBART03G01710 OBART01G24930 OBART06G26300 OBART06G13600 OBART01G38410 OBART10G09450 OBART10G00480 OBART05G25040
OBART09G03760 OBART01G20220 OBART05G21930 OBART03G30500 OBART08G10070 OBART02G07400 OBART02G32740 OBART10G14320 OBART03G35840 OBART03G14180 OBART01G07950 OBART07G19340 OBART06G25530 OBART12G09740 OBART04G07590 OBART12G14880 OBART04G29240 OBART08G13500 OBART09G19620 OBART11G06560 OBART04G25080 OBART06G25210 OBART10G08180 OBART04G05740 OBART04G21540
OBART04G05970 OBART01G43290 OBART09G11220 OBART06G24310 OBART05G02890 OBART07G06800 OBART01G15970 OBART07G23800 OBART10G04990 OBART07G09360 OBART03G13770 OBART11G15050 OBART11G12760 OBART05G28220 OBART08G01530 OBART07G17510 OBART01G00220 OBART12G01190 OBART01G24380 OBART08G21920 OBART03G26600 OBART03G23470 OBART06G14190 OBART03G36080 OBART01G35880
OBART03G38030 OBART03G41050 OBART08G17700 OBART11G22110 OBART09G07610 OBART08G12800 OBART06G19660 OBART01G40770 OBART08G09010 OBART07G02970 OBART12G09470 OBART01G07040 OBART06G22320 OBART04G25170 OBART10G02550 OBART03G18520 OBART08G01230 OBART03G19580 OBART01G45840 OBART09G15260 OBART02G12680 OBART02G22350 OBART08G21070 OBART10G15000 EPlOBAG00000000233
OBART05G09490 OBART05G01880 OBART03G33600 OBART06G26250 OBART02G04060 OBART10G18480 OBART09G15020 OBART08G08240 OBART04G10440 OBART01G32000 OBART07G26560 OBART11G03690 OBART05G19710 OBART05G25560 OBART01G00940 OBART07G25140 OBART06G28240 OBART02G29000 OBART07G00110 OBART02G36180 OBART04G26650 OBART01G25410 OBART02G38030 OBART02G00670 OBART11G12490
OBART12G15820 OBART05G20410 OBART02G07790 OBART01G45430 OBART06G21960 OBART12G05980 OBART03G29320 OBART01G43630 OBART04G03340 OBART10G13880 OBART02G22300 OBART01G15160 OBART02G23100 OBART08G11090 OBART02G20890 OBART07G17530 OBART11G07900 OBART05G25830 OBART02G11560 OBART07G11720 OBART12G02990 OBART03G38990 OBART10G10220 OBART12G08320 OBART01G38660
OBART07G05510 OBART03G38230 OBART12G10320 OBART03G37460 OBART02G05760 OBART03G31690 OBART03G05810 OBART06G15190 OBART06G27530 OBART07G22360 OBART03G40700 OBART02G14510 OBART02G36530 OBART03G13880 OBART05G20270 OBART09G01160 OBART03G30320 OBART11G22650 OBART10G03850 OBART07G24290 OBART01G31180 OBART01G02500 OBART06G00980 OBART01G28150 OBART07G04900
OBART01G32980 OBART01G45890 OBART08G00940 OBART01G17840 OBART03G18510 OBART01G45230 OBART04G18730 EPlOBAG00000002709 OBART02G30430 OBART06G05140 OBART11G21020 OBART04G15620 OBART11G09150 OBART03G29330 OBART03G32140 OBART03G24670 OBART01G44140 OBART11G16710 OBART04G00680 OBART07G08080 OBART03G00660 OBART01G37520 OBART12G09500 OBART03G40620 OBART07G18120
OBART07G14810 OBART11G23680 OBART11G20940 OBART05G03150 OBART06G25160 OBART12G14360 OBART09G03200 OBART07G23150 OBART08G18150 OBART08G22490 OBART02G30720 OBART04G01380 OBART01G09940 OBART01G17190 OBART08G13080 OBART01G22430 OBART08G02120 OBART03G37920 OBART02G09560 OBART01G33490 OBART08G03050 OBART11G15570 OBART01G44700 OBART04G04930 OBART02G30290
OBART09G03230 OBART10G07280 OBART07G21870 OBART04G05260 OBART11G05840 OBART02G01180 OBART03G30060 OBART01G07220 OBART04G05430 OBART01G00610 OBART07G13580 OBART03G26460 OBART01G11550 OBART05G11950 OBART11G09810 OBART06G14630 OBART03G23710 OBART09G04700 OBART01G43820 OBART07G01320 OBART02G04980 OBART07G13820 OBART06G18570 OBART01G11370 OBART01G26010
OBART04G05930 OBART02G20310 OBART01G05890 OBART12G15740 OBART01G03080 OBART01G41010 OBART03G08650 OBART11G04000 OBART10G19050 OBART11G19600 OBART06G05000 OBART03G03050 OBART12G01470 OBART04G28230 OBART12G06210 OBART07G07800 badh1 OBART09G15040 OBART06G06130 OBART01G24160 OBART08G01200 EPlOBAG00000000238 OBART08G17050 OBART08G18990 OBART12G02090
OBART07G03530 OBART01G18060 OBART05G20910 OBART09G07350 OBART11G06900 OBART08G20470 OBART05G12860 OBART10G13930 OBART04G14440 OBART09G05650 OBART12G03610 OBART05G02010 OBART11G07150 OBART03G30670 OBART03G25190 OBART05G22120 OBART10G15270 OBART08G07310 OBART07G14000 OBART06G04520 OBART08G19030 OBART06G22480 OBART04G10230 OBART10G15130 OBART08G13410
OBART09G15760 OBART01G42230 OBART09G00710 OBART03G38340 OBART10G13610 OBART01G09280 OBART04G24610 OBART06G23350 OBART05G11130 OBART07G22170 OBART02G35430 OBART12G10360 OBART01G10190 OBART02G10400 OBART02G04940 OBART04G23120 OBART01G33680 OBART02G32820 OBART11G14600 OBART06G14340 OBART02G18650 OBART08G20490 OBART05G18720 OBART01G32090 OBART04G16180
OBART02G13030 OBART10G17850 OBART11G20920 OBART05G13000 OBART06G25590 OBART08G00490 OBART01G19220 OBART09G16960 EPlOBAG00000000412 OBART03G03890 OBART10G15890 OBART05G13650 OBART06G22800 OBART03G41720 OBART03G11320 EPlOBAG00000002233 OBART04G23550 OBART08G04430 OBART12G13490 OBART07G10480 OBART01G01950 OBART11G21030 OBART01G38840 OBART03G07060 OBART01G07440
OBART04G30850 OBART10G11100 OBART05G09870 OBART07G01620 OBART09G08200 OBART04G05410 OBART04G09200 OBART06G00890 OBART11G06320 OBART05G13950 OBART05G03770 OBART06G27670 OBART06G04040 OBART03G15360 OBART05G02290 OBART04G30290 OBART03G17140 OBART01G26290 OBART02G25190 OBART03G27760 OBART03G08300 OBART11G06000 OBART01G27200 OBART02G12420 OBART06G09960
OBART12G06370 OBART06G26990 OBART01G14300 OBART06G26210 OBART06G02330 OBART10G10720 OBART01G20720 OBART06G04860 OBART07G18470 OBART03G27860 OBART10G04070 OBART10G13320 OBART07G18220 OBART01G11190 OBART04G14950 OBART09G07390 OBART07G26870 OBART11G13330 OBART06G27780 OBART03G40830 OBART08G21140 OBART01G10380 OBART03G30440 OBART11G09060 OBART03G29940
OBART03G32950 OBART06G06650 OBART04G06240 OBART02G12260 OBART09G14120 OBART09G16040 OBART05G04410 OBART05G14250 OBART07G03400 OBART09G07520 EPlOBAG00000001379 OBART09G05450 OBART02G20920 OBART05G18190 OBART09G19740 OBART08G09930 OBART04G21280 OBART06G00660 OBART05G19220 OBART01G24140 OBART11G20510 OBART09G15630 OBART05G00960 OBART06G00970 OBART01G15350
OBART12G00090 OBART01G05210 OBART04G10240 OBART05G14050 OBART02G21980 OBART12G19130 OBART07G20660 EPlOBAG00000001410 OBART06G25570 OBART10G06050 OBART01G12840 OBART02G02670 OBART02G38230 OBART04G13830 OBART05G07540 OBART06G01380 OBART03G01570 OBART11G10490 OBART03G31190 OBART09G10460 OBART10G08870 OBART03G04890 OBART07G20190 OBART12G15360 OBART01G43120
OBART02G03710 OBART11G10410 OBART06G09410 OBART06G19320 OBART09G10560 OBART06G12070 OBART05G04150 OBART01G34030 OBART01G08830 OBART04G17830 OBART08G04360 OBART10G16830 OBART08G06920 OBART01G21020 OBART02G36290 OBART06G23880 OBART03G08290 OBART03G34080 OBART01G22090 OBART03G40200 OBART11G10440 OBART04G27480 OBART01G38520 OBART07G02270 OBART05G03680
OBART01G41910 OBART04G10300 OBART03G09660 OBART02G11550 OBART09G17150 OBART04G13710 OBART06G17710 OBART06G15930 OBART02G26550 OBART09G07260 OBART03G17970 OBART08G18060 OBART06G02020 OBART12G18890 OBART08G16000 OBART12G12710 OBART01G38130 OBART03G40390 OBART05G16050 OBART12G04820 EIF6 OBART11G04730 OBART06G10110 OBART08G06820 OBART09G17560
OBART06G25150 OBART06G18400 OBART11G04400 OBART08G16110 OBART07G23740 OBART04G00760 OBART03G27680 OBART09G03410 OBART07G01070 OBART10G00200 OBART01G16290 OBART03G01420 OBART03G15140 OBART10G13260 OBART06G13870 OBART03G03340 OBART10G16090 OBART09G00470 MED4 OBART06G15160 OBART04G15430 OBART03G21530 OBART12G14190 EPlOBAG00000000439 OBART02G03940
OBART09G14870 OBART11G10310 OBART03G28690 OBART02G04470 OBART05G25330 OBART03G08580 OBART02G00260 OBART03G40500 OBART02G24360 OBART01G36440 OBART03G13950 OBART11G03500 OBART03G07950 OBART01G26840 OBART07G21410 OBART09G17680 OBART05G21400 OBART05G12310 OBART01G13890 OBART03G40430 OBART08G05860 EPlOBAG00000002386 OBART07G07860 OBART10G00370 OBART04G04110
OBART03G30220 OBART12G00630 OBART11G18290 OBART12G16240 OBART12G18780 OBART08G17360 OBART08G03810 OBART10G15090 OBART03G35030 OBART05G25320 OBART09G17330 OBART03G34840 OBART04G18830 EPlOBAG00000002488 OBART12G07300 OBART10G16140 OBART05G17660 OBART02G21440 OBART02G02260 OBART02G23370 OBART02G26180 OBART06G28120 OBART08G16240 OBART03G37880 OBART11G18740
OBART06G16780 OBART05G10000 OBART12G02150 OBART10G03820 OBART05G26620 OBART04G17850 OBART11G10100 OBART05G14040 OBART06G22170 OBART06G13010 OBART06G05610 OBART01G04830 OBART03G21440 OBART02G00770 OBART07G27230 OBART07G09050 OBART02G22720 OBART03G37660 OBART10G10450 OBART03G26780 OBART04G26580 OBART05G04130 OBART05G00460 OBART01G04870 OBART08G12400
EPlOBAG00000001311 OBART01G20930 OBART09G20380 OBART05G07290 OBART03G16280 OBART12G03850 OBART04G26350 OBART06G24910 OBART05G17390 OBART04G23330 OBART01G10020 OBART08G18860 OBART08G00720 OBART04G18570 OBART02G28950 OBART07G11970 OBART04G29420 OBART03G16550 OBART10G09610 OBART04G16780 OBART04G29960 OBART01G32680 OBART08G14800 OBART06G17070 OBART04G20400
OBART09G18170 OBART01G23330 OBART10G05530 OBART08G21030 OBART03G33050 OBART01G10660 OBART12G00780 OBART05G23400 OBART04G13740 OBART01G15260 EPlOBAG00000002420 OBART03G13210 OBART06G24890 OBART12G20310 OBART10G16940 OBART05G26110 OBART04G16440 OBART09G06150 OBART10G16240 OBART09G01100 OBART01G09850 OBART10G08890 OBART02G04780 OBART11G20290 OBART03G30530
OBART05G17700 OBART03G01950 OBART12G12010 EPlOBAG00000001440 OBART07G17860 OBART06G20260 OBART07G13850 OBART04G28510 OBART11G02750 OBART11G16320 OBART02G35000 OBART03G39960 OBART06G13320 OBART02G12060 OBART08G17690 OBART03G36450 OBART01G14180 OBART01G36960 OBART01G11470 OBART05G05380 OBART11G19660 OBART01G09790 OBART08G14240 OBART10G11130 OBART05G07220
OBART01G44320 OBART12G16620 EPlOBAG00000000441 OBART01G30430 OBART03G36490 OBART01G07910 OBART05G27550 OBART07G14410 OBART07G19140 OBART03G28870 OBART01G22120 OBART08G08690 OBART05G27400 OBART08G00260 OBART02G36770 OBART12G10690 OBART08G09540 OBART03G21690 OBART01G40360 OBART11G17560 OBART02G06550 OBART05G24930 OBART01G45070 OBART09G09840 OBART04G26900
OBART01G34490 EPlOBAG00000002415 OBART06G09480 OBART10G11180 OBART11G22690 OBART06G02680 OBART06G15520 OBART11G06360 OBART10G10780 OBART01G26000 OBART03G01350 OBART02G09210 OBART03G27040 OBART02G31460 OBART11G02020 OBART08G22600 OBART09G05570 OBART11G07760 OBART04G12180 OBART06G09300 OBART01G40580 OBART02G22980 OBART08G03600 OBART07G13970 EPlOBAG00000000406
OBART09G04220 OBART10G15550 OBART04G12810 OBART01G29090 OBART06G19530 OBART02G22320 OBART05G11040 OBART10G19700 OBART05G14140 OBART06G21360 OBART02G06800 OBART01G11140 OBART03G37250 OBART09G09390 OBART10G12740 OBART01G19870 OBART09G11410 OBART06G14660 OBART04G13480 OBART07G16710 OBART06G27030 OBART01G30930 OBART02G04240 OBART11G13510 OBART01G39720
OBART01G17900 OBART03G02420 OBART11G18330 OBART02G27790 OBART12G08990 OBART10G18210 OBART05G27520 OBART05G12520 OBART08G07110 OBART04G26230 OBART02G06410 OBART07G23910 OBART03G21130 OBART07G14990 OBART10G00460 OBART02G23320 OBART12G15490 EPlOBAG00000002245 EPlOBAG00000001973 OBART01G39930 OBART10G07010 OBART01G36340 OBART01G38250 OBART02G17740 OBART07G17160
OBART02G29100 OBART08G11170 OBART09G11920 OBART01G19810 OBART03G38510 OBART03G07150 OBART03G00380 OBART02G11500 OBART07G25150 OBART10G03130 OBART11G03820 OBART08G12240 OBART09G09050 EPlOBAG00000002256 OBART07G23860 OBART05G06950 OBART11G22050 OBART01G02160 OBART11G09590 OBART03G30740 OBART05G17710 OBART06G15280 OBART04G06380 OBART09G14270 OBART11G13110
OBART10G05300 OBART11G08490 OBART06G17010 OBART03G16060 OBART06G18730 OBART03G03990 OBART06G20210 OBART01G06860 OBART01G08560 OBART06G19340 OBART11G16010 OBART01G43830 OBART04G17770 OBART08G19830 OBART02G19560 OBART03G20330 OBART05G07660 OBART12G14260 OBART03G15320 OBART01G08630 OBART12G16600 OBART03G04930 OBART06G06610 OBART01G33330 OBART07G15030
OBART07G12940 OBART06G23010 OBART02G26240 OBART05G09290 OBART09G17990 OBART11G10290 OBART01G10840 OBART03G40370 OBART01G19170 OBART08G19850 OBART03G34550 OBART10G08710 OBART01G06100 OBART02G05080 OBART04G20630 OBART10G15810 OBART12G14170 OBART06G23560 OBART07G02890 OBART03G17300 OBART12G15980 OBART02G07600 OBART01G45280 OBART10G15040 OBART07G25790
OBART08G07160 OBART01G38860 EPlOBAG00000002784 OBART12G15940 OBART01G18910 OBART10G16110 OBART01G12410 OBART09G10730 OBART11G08560 OBART01G14210 OBART07G15430 OBART07G19180 OBART09G17670 OBART08G23320 OBART12G05990 OBART12G06970 OBART05G27880 OBART04G24100 OBART10G05540 OBART05G26800 OBART06G20920 OBART01G40400 OBART03G40930 OBART03G17010 OBART05G14590
OBART05G20310 OBART05G10920 OBART02G10180 OBART01G37010 OBART04G16860 OBART01G03470 OBART09G10480 OBART02G21900 OBART03G37120 OBART09G16490 OBART05G02280 OBART01G36350 OBART03G16410 OBART04G24080 OBART08G03630 OBART03G16400 OBART07G26470 OBART04G13010 OBART02G34460 OBART01G08770 OBART10G00180 OBART02G03060 OBART06G01500 OBART11G23590 OBART03G27070
OBART01G11650 OBART01G29990 OBART03G19340 OBART09G03160 EPlOBAG00000000231 OBART12G02900 OBART04G16270 OBART08G17810 OBART11G18790 OBART03G04150 OBART02G17950 OBART04G27870 OBART03G41550 OBART06G21290 OBART02G23690 OBART04G11700 OBART02G01040 OBART12G08890 OBART01G22790 OBART01G21940 OBART02G25040 OBART08G02250 OBART01G16740 OBART01G25190 OBART05G20170
OBART02G33680 OBART09G17270 OBART06G05450 OBART11G14270 OBART05G19590 OBART06G02650 OBART01G08000 OBART11G09410 OBART06G05280 OBART10G12670 OBART12G00470 EPlOBAG00000000097 OBART03G31960 OBART12G19600 OBART06G26800 OBART12G01490 OBART06G06670 OBART02G08700 OBART04G09900 OBART03G16050 OBART08G00020 OBART07G07960 OBART04G05320 OBART07G04690 OBART01G19980
OBART12G09560 OBART05G07840 OBART11G16080 OBART08G00840 OBART01G33380 OBART09G00750 OBART10G03470 OBART02G00330 OBART02G04800 OBART06G10800 OBART06G14960 OBART04G30280 OBART10G14960 OBART07G22930 OBART01G44030 OBART08G13560 OBART07G11990 OBART02G05440 OBART06G25560 OBART10G03920 OBART08G02100 OBART06G04230 OBART03G30850 OBART10G12710 OBART06G06140
OBART01G40700 OBART02G16500 OBART09G02660 OBART01G01530 OBART10G08920 OBART03G12060 OBART04G28100 OBART10G15480 OBART01G41300 OBART05G27600 OBART08G20740 OBART03G41040 OBART02G01380 OBART03G23480 OBART12G14540 OBART11G05830 OBART03G31460 OBART11G10540 OBART12G12480 OBART07G23970 OBART03G24140 OBART05G01850 OBART06G26040 OBART04G19570 OBART01G38230
OBART08G13860 OBART05G20970 OBART01G17250 OBART11G18350 OBART12G04230 OBART07G00640 OBART03G39810 OBART12G04270 OBART09G07580 OBART03G05800 OBART06G08780 OBART05G03310 OBART11G06660 OBART02G13340 OBART10G11220 OBART02G14210 OBART06G03320 OBART02G07410 OBART10G13040 OBART10G03320 OBART04G11730 OBART08G17990 OBART01G29200 OBART01G41900 OBART01G28070
OBART10G13220 OBART02G02440 OBART08G22470 OBART02G29710 OBART08G12220 OBART06G11140 OBART03G41210 OBART11G21200 OBART01G14570 OBART05G15070 OBART01G13040 OBART02G00810 OBART12G08600 OBART01G09640 OBART02G25380 OBART04G26480 OBART02G11380 OBART07G01710 OBART10G14460 OBART09G06800 OBART02G27250 OBART01G44640 OBART01G16600 OBART09G03810 OBART03G35560
OBART05G01350 OBART02G11410 OBART07G15710 OBART01G06140 OBART01G22910 OBART06G12200 OBART04G28040 OBART11G19350 OBART08G14830 OBART12G14580 OBART03G00960 OBART01G09240 OBART05G22430 OBART06G22150 OBART02G04330 OBART08G08650 OBART04G22490 OBART08G20550 OBART12G04700 OBART01G03330 OBART05G05530 OBART06G24470 OBART02G07010 OBARTa0026G07.2 OBART12G06860
OBART05G21940 OBART01G40970 OBART11G05630 OBART07G15540 OBART01G40270 OBART10G01960 OBART09G05560 OBART02G23820 OBART09G10530 OBART03G16100 OBART03G34640 OBART03G24760 OBART06G08180 OBART04G26210 OBART11G18340 OBART07G19500 OBART05G14620 OBART03G08960 OBART01G27920 OBART09G10260 OBART05G05910 OBART05G07300 OBART05G01530 OBART02G34080 OBART02G11180
OBART11G19910 OBART11G05250 OBART04G25640 EPlOBAG00000001299 OBART02G08080 OBART03G34410 OBART10G08240 OBART10G06500 OBART04G25100 OBART05G26630 OBART03G35640 OBART02G01480 OBART01G42430 OBART01G03780 OBART02G18840 OBART07G04830 OBART09G17720 OBART01G21170 OBART01G43810 OBART09G16160 OBART08G20800 OBART01G23020 OBART05G11490 OBART12G18940 OBART10G15200
OBART01G35530 OBART06G05230 OBART06G10090 OBART03G38330 OBART04G23200 OBART01G11280 OBART11G05920 OBART12G02280 OBART01G05730 OBART09G08720 OBART08G04760 OBART04G02170 OBART06G21810 OBART04G05440 OBART10G19720 OBART10G10380 OBART01G09540 OBART02G30160 OBART05G03660 OBART02G28190 OBART08G08970 OBART07G16880 OBART12G00300 OBART06G26710 OBART05G01510
OBART04G20040 OBART05G01100 OBART07G18110 OBART04G04890 OBART08G07650 OBART08G11630 OBART01G00380 OBART11G20670 OBART10G04270 OBART01G45210 OBART03G07880 OBART04G06680 OBART09G08750 OBART01G29930 OBART01G17170 OBART09G16010 OBART03G01480 OBART12G17650 OBART02G11120 OBART08G11570 OBART01G18950 OBART12G01240 OBART11G18770 OBART01G07480 OBART10G09250
OBART05G04180 OBART03G00750 OBART03G29090 OBART06G19950 OBART04G23830 OBART07G14740 OBART05G25820 OBART03G00200 OBART07G23370 OBART04G21640 OBART05G03990 OBART06G14980 OBART01G43610 OBART08G10080 OBART01G11380 OBART07G00440 OBART11G14550 OBART07G11100 OBART10G16250 OBART01G00100 OBART05G19250 OBART03G38360 OBART07G01590 OBART07G16280 OBART04G03400
OBART07G18940 OBART04G12330 OBART03G41850 OBART05G13630 OBART02G18050 OBART05G28110 OBART03G05890 OBART06G18790 OBART01G21470 OBART01G39240 OBART01G09520 OBART05G14470 OBART07G23550 OBART02G03810 OBART06G27050 OBART08G02370 OBART06G13550 OBART02G28220 OBART06G22640 OBART06G08050 OBART02G24500 OBART02G37480 OBART06G08670 OBART04G27410 OBART02G22670
OBART05G00640 OBART06G09350 OBART10G01720 OBART11G06160 OBART03G04850 OBART04G04540 OBART02G35870 OBART07G02210 OBART08G23210 OBART09G15540 OBART03G05290 OBART03G40720 OBART12G06680 OBART09G18000 OBART01G28580 OBART06G06540 OBART04G01350 OBART02G32200 OBART10G06570 OBART02G01760 OBART02G37670 OBART03G12510 OBART03G27540 OBART05G15650 EPlOBAG00000002189
OBART01G30950 OBART05G22300 OBART08G14190 OBART09G20150 OBART08G03400 OBART03G08330 OBART05G12290 OBART04G14330 OBART01G09910 OBART10G05760 OBART02G30640 OBART06G10890 OBART03G02910 OBART03G24570 OBART01G43600 OBART01G17340 OBART01G33410 OBART08G08600 EPlOBAG00000000259 OBART01G02640 OBART05G16980 OBART12G05730 OBART01G26600 OBART02G05220 OBART05G20720
OBART11G22140 OBART08G22720 OBART07G03610 OBART04G24750 OBART11G10210 OBART11G16480 OBART03G07770 OBART09G15430 OBART03G34370 OBART10G08550 OBART09G05490 OBART02G27940 OBART08G19430 OBART08G07270 OBART02G03560 OBART01G36300 OBART07G00410 OBART04G11600 OBART07G11120 OBART05G26860 OBART11G04940 OBART12G11180 OBART03G26680 OBART01G40410 OBART03G23980
OBART08G03040 OBART05G04700 OBART03G41130 OBART07G23040 OBART07G03900 OBART06G07010 OBART03G38910 OBART12G11840 OBART03G24050 OBART02G24020 OBART03G04240 OBART10G19350 OBART12G02950 OBART03G09260 OBART10G18440 OBART05G21810 OBART01G09120 OBART07G08770 OBART07G03460 OBART07G24880 OBART09G08140 OBART12G02290 OBART12G12790 OBART04G12270 OBART08G00480
OBART12G02310 OBART11G04530 OBART05G21770 OBART07G15940 OBART02G13930 EPlOBAG00000000409 OBART01G15760 OBART01G14670 OBART01G44010 EPlOBAG00000000280 OBART01G13250 OBART05G23410 OBART08G16900 OBART04G25190 OBART07G10200 OBART01G23560 OBART06G01810 OBART07G05080 OBART03G37000 OBART01G21000 OBART02G14060 OBART10G08260 OBART11G22600 OBART02G10170 OBART08G10530
OBART09G11510 OBART03G19850 OBART06G21630 OBART01G17180 NBP35 OBART04G15190 OBART05G11430 OBART05G09940 OBART10G13080 OBART03G34880 OBART12G05110 OBART03G22600 OBART03G22910 OBART04G27170 OBART07G01870 OBART06G10370 OBART09G10450 OBART09G11000 OBART02G21420 OBART12G12990 OBART12G03130 OBART08G01450 OBART01G41370 OBART07G05160 OBART08G21540
OBART11G13750 OBART04G24370 OBART02G03000 OBART08G08530 OBART11G08820 OBART12G00900 OBART02G34540 OBART11G07130 OBART11G12110 OBART02G12020 OBART06G01440 OBART10G11010 OBART07G01100 OBART01G42450 OBART12G07140 OBART01G11950 OBART07G25280 OBART07G16540 OBART01G10700 OBART02G32650 OBART02G11320 OBART02G03390 OBART11G08380 OBART01G08430 OBART02G17200
OBART09G15420 OBART01G19090 OBART09G06700 OBART03G11220 OBART11G15400 OBART04G19480 OBART01G22230 OBART02G15440 OBART08G09990 OBART09G06650 OBART03G37690 OBART01G05830 OBART07G10150 OBART04G27830 OBART07G07770 OBART05G15640 OBART03G22210 OBART05G11210 OBART09G06710 OBART10G18790 OBART06G27120 OBART03G08940 EPlOBAG00000000029 OBART06G05310 OBART08G17850
EPlOBAG00000002187 OBART03G40840 OBART01G35770 OBART08G07240 OBART07G08320 OBART02G34030 OBART09G19450 OBART10G16710 OBART10G18230 OBART09G18020 OBART10G05610 OBART01G10430 OBART12G10230 OBART04G08580 OBART07G25300 OBART05G21900 OBART03G13910 OBART01G06180 EPlOBAG00000002193 OBART03G21100 OBART07G06480 OBART03G27910 OBART04G19560 OBART01G39410 OBART04G19430
OBART01G13760 OBART12G13200 OBART05G10530 OBART08G21790 OBART10G18700 OBART11G18710 OBART04G29560 OBART08G07710 OBART10G12700 OBART05G22920 OBART05G03540 EPlOBAG00000002113 OBART02G31010 OBART04G28520 OBART02G36510 OBART09G04990 OBART07G05110 OBART07G03920 OBART09G17380 OBART12G04290 OBART03G41900 OBART04G28750 OBART03G13620 OBART08G22440 OBART09G13860
OBART03G37300 OBART12G13320 OBART03G03430 OBART09G20340 OBART02G01120 OBART03G24070 OBART06G06340 OBART04G10660 OBART09G13090 OBART02G35680 OBART02G11110 OBART08G06620 OBART06G11870 OBART03G13930 EPlOBAG00000002798 OBART06G16530 OBART11G04350 OBART05G11330 OBART12G09220 OBART07G25310 OBART08G11730 OBART06G08710 OBART03G35720 OBART10G18500 OBART10G10080
OBART05G23920 OBART10G04540 OBART01G29060 OBART09G05640 OBART08G15130 OBART05G18070 OBART09G09900 OBART08G21580 OBART08G18200 OBART02G13020 OBART02G28970 OBART11G09570 OBART04G26510 OBART07G26900 OBART12G02380 OBART08G04850 OBART10G07970 OBART04G24300 OBART07G14120 OBART09G01420 OBART02G37320 OBART07G27240 OBART03G37900 EPlOBAG00000002562 OBART05G18150
OBART09G14910 OBART07G14450 OBART11G18940 OBART03G23950 OBART04G17620 OBART02G19790 OBART07G03120 OBART03G41560 OBART05G02920 OBART01G22710 OBART05G22570 OBART04G23090 OBART12G01450 OBART04G07540 OBART11G01370 OBART08G20000 OBART05G18250 OBART07G08900 OBART05G06870 OBART03G25260 OBART04G02750 OBART10G14340 OBART02G04610 OBART11G05440 OBART09G12390
OBART01G29450 OBART01G02760 OBART03G37680 OBART03G33820 OBART06G15040 OBART01G09140 OBART01G17870 OBART05G00890 OBART03G20690 OBART01G21640 OBART11G01250 OBART01G16760 OBART01G08110 OBART03G11410 OBART01G37500 OBART07G07110 OBART05G08290 OBART07G08360 OBART06G06920 OBART07G02850 OBART09G16440 OBART04G26950 OBART03G39230 OBART02G35240 OBART03G01250
OBART01G10630 OBART03G31370 OBART09G10910 OBART06G11990 OBART01G09930 OBART08G09790 OBART09G18770 OBART04G28340 OBART01G24390 OBART08G17520 OBART02G26780 OBART08G17960 OBART04G28370 OBART03G13800 OBART01G23610 OBART04G18550 OBART07G14340 OBART04G18790 OBART08G15410 OBART02G00480 OBART07G05880 OBART01G35670 OBART04G30820 OBART11G08400 OBART03G26700
OBART09G18380 OBART07G03730 OBART06G21640 OBART10G08660 OBART03G40760 OBART02G14490 OBART07G24040 OBART09G12920 OBART07G10940 OBART11G23670 OBART07G01430 OBART09G00310 OBART01G21990 OBART01G02610 OBART05G09710 EPlOBAG00000001287 OBART03G05450 OBART02G02180 OBART02G29540 OBART03G12530 OBART02G14150 OBART05G18750 OBART06G10970 OBART05G10940 OBART04G10120
OBART01G18500 OBART01G42120 OBART11G18590 OBART08G05260 OBART07G25650 OBART11G19420 OBART05G01500 OBART03G00940 OBART02G19760 OBART01G39100 OBART02G02870 OBART11G20500 OBART04G12990 OBART10G13800 OBART01G37900 OBART02G06330 OBART04G27850 OBART12G02510 OBART09G07890 OBART10G13950 OBART11G02960 OBART05G23540 OBART07G22320 OBART04G27760 OBART07G16090
EPlOBAG00000001558 OBART08G06180 OBART05G13380 OBART12G04790 OBART08G04820 OBART01G27500 OBART01G34290 OBART02G06100 OBART01G42070 OBART01G03890 OBART08G01210 OBART12G07060 OBART01G10450 OBART12G00920 OBART03G20710 OBART03G01280 OBART01G21140 OBART10G00110 OBART02G03400 OBART10G14540 OBART01G03710 OBART07G21000 OBART08G04020 OBART03G03770 OBART08G23130
OBART01G02940 OBART02G15130 OBART03G25310 OBART06G18340 OBART10G13120 OBART06G07370 OBART05G26650 OBART05G11080 OBART03G10830 OBART12G20180 OBART03G00570 OBART05G01150 OBART05G25470 OBART08G09640 OBART04G20560 OBART01G00370 OBART02G15490 OBART08G21770 OBART01G05700 OBART11G21740 OBART05G23560 OBART12G13710 OBART05G12750 OBART01G07750 OBART08G08270
OBART10G11300 OBART03G03450 OBART01G34200 OBART05G00710 OBART03G05280 OBART01G17880 OBART04G29670 OBART03G21520 OBART07G23430 OBART12G03950 OBART04G07100 EPlOBAG00000000173 OBART09G15820 OBART11G03290 OBART07G19530 OBART01G10070 OBART02G10360 OBART07G14150 OBART04G09080 OBART02G08330 OBART07G11220 OBART04G27390 OBART05G16570 OBART09G13360 OBART10G02670
OBART03G29280 OBART06G16800 OBART07G23940 OBART05G27000 OBART02G10720 OBART07G15340 OBART04G11550 OBART02G11070 OBART02G21080 OBART01G32100 OBART01G22600 OBART11G05650 OBART03G22610 OBART06G20510 OBART05G19910 OBART08G04710 OBART03G16190 OBART12G12350 OBART07G21370 OBART04G15470 OBART11G01530 OBART06G20770 OBART01G37460 OBART09G00760 OBART02G09380
OBART03G06980 OBART09G13200 EPlOBAG00000002547 OBART03G04330 OBART12G16070 OBART04G21860 OBART03G02210 OBART06G25600 OBART08G08460 OBART06G28230 OBART10G18850 OBART04G15060 OBART03G36560 OBART10G07230 OBART04G23740 OBART09G10110 OBART02G24090 OBART06G13980 OBART04G22060 OBART05G24240 OBART09G00500 OBART06G00740 OBART03G27000 OBART01G29280 OBART01G21710
OBART01G42490 OBART03G17490 OBART05G12600 OBART10G15020 OBART06G22710 OBART08G05240 OBART12G06660 OBART10G15250 OBART02G18870 OBART11G16490 OBART04G13090 OBART06G16880 OBART09G12730 OBART12G09710 OBART01G23210 OBART11G03790 OBART03G12110 OBART08G00240 OBART06G25970 OBART07G11560 OBART10G14760 OBART06G12870 OBART02G38170 OBART05G08780 OBART06G09420
OBART03G06210 OBART05G02210 OBART12G13240 OBART05G22500 OBART08G08550 OBART03G33040 OBART07G19820 OBART12G05120 OBART09G14440 OBART01G05500 OBART01G19400 OBART02G02270 EPlOBAG00000002121 OBART01G21660 OBART03G41150 OBART03G36690 OBART07G22510 OBART07G13980 OBART07G03130 OBART03G16840 OBART02G12520 OBART02G17840 OBART04G03690 OBART03G10050 OBART09G18210
OBART04G17780 OBART05G22060 OBART05G08700 OBART03G38200 OBART01G26550 OBART09G09540 OBART04G27370 OBART08G01160 OBART04G02710 OBART02G15120 OBART11G18960 OBART05G04790 OBART04G28980 OBART03G06320 OBART06G03330 OBART12G19850 OBART01G33270 OBART09G08590 OBART02G05640 OBART01G31780 OBART01G27220 OBART11G18620 OBART04G28810 OBART07G24110 OBART01G31830
OBART03G27340 OBART05G27030 OBART01G41450 OBART12G05440 OBART02G29040 OBART05G28230 OBART09G07190 OBART03G37760 OBART08G14270 OBART02G17380 OBART07G07170 OBART04G30320 OBART03G24940 OBART02G02110 OBART03G40870 OBART04G07800 OBART04G06900 OBART08G03660 OBART08G22080 OBART03G14190 OBART08G04500 OBART03G29420 OBART05G03050 OBART06G00220 OBART07G06670
OBART10G01230 OBART10G12490 OBART01G23490 OBART07G03040 OBART06G20950 OBART02G00310 OBART06G24710 OBART03G13540 OBART12G09140 OBART03G36430 OBART08G13880 OBART04G09670 OBART09G07010 OBART11G09220 OBART02G06300 EPlOBAG00000000236 OBART04G04920 OBART09G15470 OBART04G14250 OBART01G20330 OBART05G00820 OBART07G21640 OBART05G22330 OBART08G09380 OBART10G16570
OBART04G06120 OBART06G15380 OBART12G12880 OBART01G26590 OBART01G30220 OBART08G01340 OBART05G02730 OBART04G09380 OBART03G08080 OBART08G11580 OBART08G09180 OBART01G27110 OBART10G10870 OBART04G25110 OBART04G20070 EPlOBAG00000000250 OBART09G11400 OBART07G15310 OBART08G00110 OBART07G18570 OBART01G10850 OBART03G39300 OBART12G17470 OBART08G15750 OBART03G05820
OBART08G16440 OBART11G17840 OBART07G12920 OBART01G31290 OBART07G02650 OBART06G18600 OBART02G37150 OBART11G21410 OBART06G02830 OBART04G07250 OBART01G23150 OBART11G07530 OBART06G23250 OBART01G19140 OBART01G17500 OBART01G02630 OBART09G15360 OBART02G04640 OBART01G11160 OBART03G15210 OBART01G32580 OBART08G00570 OBART06G24560 OBART07G22590 OBART08G19720
OBART05G27270 OBART02G32400 OBART05G13720 OBART03G17950 OBART12G00690 OBART07G26150 OBART07G24230 OBART10G13860 OBART04G30630 OBART01G23110 OBART05G16480 OBART08G17330 OBART05G14130 OBART08G07840 OBART01G22010 OBART01G27230 OBART08G20430 OBART03G00610 OBART02G33150 OBART07G24360 EPlOBAG00000001333 OBART03G29360 OBART01G08930 OBART02G29870 OBART07G23240
